Organism: Paraglaciecola psychrophila 170, genome GCF_000347635.1 (Gammaproteobacteria); 9 of 10 orthologous groups of one pathway present.

- PyrC, Dihydroorotase (COG0418; EC 3.5.2.3): C427_RS20640 (WP_007643148.1, 343 aa)
- AllB, Dihydroorotase (COG0044; EC 3.5.2.3): C427_RS09285 (WP_187292414.1, 435 aa), C427_RS19725 (WP_034899697.1, 395 aa)
- PyrD, Dihydroorotate dehydrogenase (COG0167; EC 1.3.5.2): C427_RS12130 (WP_007635650.1, 335 aa)
- PyrE, Orotate phosphoribosyltransferase (COG0461; EC 2.4.2.10): C427_RS23640 (WP_007636669.1, 213 aa)
- PyrF, Orotidine-5'-phosphate decarboxylase (COG0284; EC 4.1.1.23): C427_RS10470 (WP_007637272.1, 246 aa)
- Adk, Adenylate kinase (COG0563; EC 2.7.4.3): C427_RS07460 (WP_007637512.1, 214 aa)
- PyrH, Uridylate kinase (COG0528; EC 2.7.4.22): C427_RS17330 (WP_007641197.1, 247 aa)
- Ndk, Nucleoside diphosphate kinase (COG0105; EC 2.7.4.6): C427_RS15970 (WP_007637717.1, 143 aa)
- PyrG, CTP synthase (UTP-ammonia lyase) (COG0504; EC 6.3.4.2): C427_RS06490 (WP_007634845.1, 543 aa)
Not found in this genome: PyrB (COG0540)

Pathway or system: Pyrimidine biosynthesis.
